Pathway: Mismatch repair - Vibrio mediterranei
KEGG pathway vsh03430
Organism: Vibrio mediterranei (Prokaryotes > Bacteria > other Gammaproteobacteria > Vibrio)
Genes are placed on KEGG's reference pathway by orthology. The organism may not use every step.
Class: Genetic Information Processing > Replication and repair

Genes:
  BSZ05_08370: DNA mismatch repair protein MutS [K03555]
  BSZ05_07815: DNA mismatch repair protein MutL [K03572]
  BSZ05_09430: DNA mismatch repair endonuclease MutH [K03573]
  BSZ05_05920: DNA helicase II [K03657; EC 5.6.2.4]
  BSZ05_24505: ATP-dependent DNA helicase [K03657; EC 5.6.2.4]
  BSZ05_14340: exodeoxyribonuclease I [K01141; EC 3.1.11.1]
  BSZ05_03090: exodeoxyribonuclease VII large subunit [K03601; EC 3.1.11.6]
  BSZ05_10240: exodeoxyribonuclease VII small subunit [K03602; EC 3.1.11.6]
  BSZ05_09370: single-stranded-DNA-specific exonuclease RecJ [K07462; EC 3.1.-.-]
  BSZ05_08920: single-stranded DNA-binding protein [K03111]
  BSZ05_02780: DNA polymerase III subunit alpha [K02337; EC 2.7.7.7]
  BSZ05_06345: DNA polymerase III subunit beta [K02338; EC 2.7.7.7]
  BSZ05_11555: DNA polymerase III subunit gamma/tau [K02343; EC 2.7.7.7]
  BSZ05_10145: DNA polymerase III subunit delta [K02340; EC 2.7.7.7]
  BSZ05_11705: DNA polymerase III subunit delta' [K02341; EC 2.7.7.7]
  BSZ05_00195: DNA polymerase III subunit epsilon [K02342; EC 2.7.7.7]
  BSZ05_02730: DNA polymerase III subunit epsilon [K02342; EC 2.7.7.7]
  BSZ05_07365: DNA polymerase III subunit epsilon [K02342; EC 2.7.7.7]
  BSZ05_20665: DNA polymerase III subunit epsilon [K02342; EC 2.7.7.7]
  BSZ05_04605: DNA polymerase III subunit chi [K02339; EC 2.7.7.7]
  BSZ05_09655: hypothetical protein [K02344; EC 2.7.7.7]
  ligA (BSZ05_10175): DNA ligase (NAD(+)) LigA [K01972; EC 6.5.1.2]
  BSZ05_04825: DNA adenine methylase [K06223; EC 2.1.1.72]
